Organism: Callaeas wilsoni. Proteins placed by automatic annotation (unreviewed entries).

Other members. Genes: Cyp7a1 (CALWIL_R12732, A0A7L4LBD3)

Pathway: bile acid biosynthesis (lipid metabolism) in Callaeas wilsoni.
